Organism: Ethanoligenens harbinense YUAN-3, genome GCF_000178115.2 (Clostridia); 5 of 6 orthologous groups of one pathway present.

- GlnA, Glutamine synthetase (COG0174; EC 6.3.1.2): ETHHA_RS02055 (WP_013484367.1, 439 aa)
  L-glutamate + NH4(+) + ATP = L-glutamine + ADP + phosphate + H(+)
- GltB1, Glutamate synthase domain 1 (COG0067; EC 1.4.1.13): ETHHA_RS13600 (WP_041686915.1, 1525 aa)
  2 L-glutamate + NADP(+) = L-glutamine + 2-oxoglutarate + NADPH + H(+)
- GltB2, Glutamate synthase domain 2 (COG0069; EC 1.4.1.13): ETHHA_RS13600 (WP_041686915.1, 1525 aa)
  2 L-glutamate + NADP(+) = L-glutamine + 2-oxoglutarate + NADPH + H(+)
- GltB3, Glutamate synthase domain 3 (COG0070; EC 1.4.1.13): ETHHA_RS13600 (WP_041686915.1, 1525 aa)
  2 L-glutamate + NADP(+) = L-glutamine + 2-oxoglutarate + NADPH + H(+)
- GltD, NADPH-dependent glutamate synthase small chain (COG0493; EC 1.4.1.13): ETHHA_RS06820 (WP_013485244.1, 467 aa), ETHHA_RS11580 (WP_013486155.1, 614 aa), ETHHA_RS13605 (WP_013486536.1, 494 aa), ETHHA_RS14420 (WP_120405677.1, 394 aa), ETHHA_RS14500 (WP_013485084.1, 256 aa)
  2 L-glutamate + NADP(+) = L-glutamine + 2-oxoglutarate + NADPH + H(+)
Not found in this genome: GdhA (COG0334)

Pathway or system: Glutamine biosynthesis.
